RNA processing > organelle machinery > RNA modification > C-to-U RNA editing > PPR-type RNA editing factor activities > RNA editing factor (CRR4)
Quercus lobata, MapMan bin assignment (PLAZA 5.0)

Identifier: 16.11.3.3.4.56
Parent bin: RNA processing > organelle machinery > RNA modification > C-to-U RNA editing > PPR-type RNA editing factor activities

Genes assigned to this bin (1):
- CRR4 (Pentatricopeptide repeat (PPR) superfamily protein)
